Molybdopterin biosynthesis in Ramlibacter tataouinensis TTB310

Genome GCF_000215705.1 (Betaproteobacteria); 12 of 12 orthologous groups present.

- ModA, ABC-type molybdate transport system, periplasmic component (COG0725): RTA_RS06825 (WP_013900652.1, 249 aa), RTA_RS12700 (WP_013901811.1, 219 aa), RTA_RS17800 (WP_013902824.1, 233 aa)
- ModB, ABC-type molybdate transport system, permease component (COG4149): RTA_RS06820 (WP_013900651.1, 227 aa)
- ModC, ABC-type molybdate transport system, ATPase component (COG4148): RTA_RS06815 (WP_013900650.1, 369 aa)
- MoaA, GTP 3',8-cyclase MoaA (COG2896; EC 4.1.99.22): RTA_RS11840 (WP_013901642.1, 371 aa)
- MoaC, Molybdenum cofactor biosynthesis enzyme MoaC (COG0315; EC 4.6.1.17): RTA_RS19090 (WP_041675771.1, 164 aa)
- MoaE, Molybdopterin synthase catalytic subunit MoaE (COG0314; EC 2.8.1.12): RTA_RS12270 (WP_013901727.1, 159 aa)
- MoaD, Molybdopterin synthase sulfur carrier subunit MoaD (COG1977; EC 2.8.1.12): RTA_RS12275 (WP_013901728.1, 83 aa)
- MobA, Molybdopterin-guanine dinucleotide biosynthesis protein A (COG0746; EC 2.7.7.77): RTA_RS11845 (WP_013901643.1, 202 aa)
- MobB, Molybdopterin-guanine dinucleotide biosynthesis adapter protein (COG1763): RTA_RS12285 (WP_013901730.1, 177 aa)
- ThiF, Molybdopterin biosynthesis adenylyltransferase (COG0476; EC 2.7.7.80): RTA_RS15760 (WP_013902422.1, 251 aa)
- MoeA, Molybdopterin Mo-transferase (COG0303; EC 2.10.1.1): RTA_RS11850 (WP_013901644.1, 426 aa), RTA_RS12280 (WP_013901729.1, 412 aa)
- MoaB, Molybdopterin adenylyltransferase MoaB/MogA (COG0521; EC 2.7.7.75): RTA_RS13675 (WP_013902005.1, 200 aa)
